RNA polymerase - Ephemeroptericola cinctiostellae
KEGG pathway hyf03020
Organism: Ephemeroptericola cinctiostellae (Prokaryotes > Bacteria > Betaproteobacteria > Ephemeroptericola)
The steps and any description are KEGG's general ones. This genome's genes are matched to them by orthology.
Class: Genetic Information Processing > Transcription

[Genes]
  rpoB (DTO96_100122): DNA-directed RNA polymerase subunit beta [K03043; EC 2.7.7.6]
  rpoC (DTO96_100121): DNA-directed RNA polymerase subunit beta' [K03046; EC 2.7.7.6]
  rpoA (DTO96_100250): DNA-directed RNA polymerase subunit alpha [K03040; EC 2.7.7.6]
  rpoZ (DTO96_102225): DNA-directed RNA polymerase subunit omega [K03060; EC 2.7.7.6]
